MapMan bin: Cell cycle organisation > cytokinesis > preprophase microtubule organization
Species: Prasinoderma coloniale
Database: MapMan bin assignment (PLAZA 5.0)
Identifier: 13.4.1
Parent bin: Cell cycle organisation > cytokinesis
Child terms with annotated genes: Cell cycle organisation > cytokinesis > preprophase microtubule organization > microtubule-associated protein (MOR1) (1); Cell cycle organisation > cytokinesis > preprophase microtubule organization > TON1-TRM-PP2A (TTP) preprophase band formation complex (5); Cell cycle organisation > cytokinesis > preprophase microtubule organization > microtubule-based motor protein (Kinesin-14) (2)

Cell cycle organisation > cytokinesis > preprophase microtubule organization > microtubule-associated protein (MOR1) (1):
- PRCOL_00006063

Cell cycle organisation > cytokinesis > preprophase microtubule organization > TON1-TRM-PP2A (TTP) preprophase band formation complex (5):
PRCOL_00003010 PRCOL_00002431 PRCOL_00000040 PRCOL_00004048 PRCOL_00004963

Cell cycle organisation > cytokinesis > preprophase microtubule organization > microtubule-based motor protein (Kinesin-14) (2):
PRCOL_00002198, PRCOL_00000748
